L-histidine biosynthesis in Taphrina deformans PYCC 5710

Class: Amino-acid biosynthesis. Proteins placed by automatic annotation (unreviewed entries).

Sub-pathway: L-histidine from 5-phospho-alpha-D-ribose 1-diphosphate
Step 1 of 9: ATP phosphoribosyltransferase (EC 2.4.2.17). Genes: TAPDE_001731 (R4XER3)
  1-(5-phospho-beta-D-ribosyl)-ATP + diphosphate = 5-phospho-alpha-D-ribose 1-diphosphate + ATP [RHEA:18473]
Step 3 of 9: phosphoribosyl-AMP cyclohydrolase (EC 3.5.4.19); phosphoribosyl-ATP diphosphatase (EC 3.6.1.31); histidinol dehydrogenase (EC 1.1.1.23). Genes: TAPDE_000283 (R4XBM1)
  1-(5-phospho-beta-D-ribosyl)-5'-AMP + H2O = 1-(5-phospho-beta-D-ribosyl)-5-[(5-phospho-beta-D-ribosylamino)methylideneamino]imidazole-4-carboxamide [RHEA:20049]
  1-(5-phospho-beta-D-ribosyl)-ATP + H2O = 1-(5-phospho-beta-D-ribosyl)-5'-AMP + diphosphate + H(+) [RHEA:22828]
  L-histidinol + 2 NAD(+) + H2O = L-histidine + 2 NADH + 3 H(+) [RHEA:20641]
Step 6 of 9: imidazoleglycerol-phosphate dehydratase (EC 4.2.1.19). Genes: TAPDE_000330 (R4XHD0)
  D-erythro-1-(imidazol-4-yl)glycerol 3-phosphate = 3-(imidazol-4-yl)-2-oxopropyl phosphate + H2O [RHEA:11040]
Step 8 of 9: histidinol-phosphatase (EC 3.1.3.15). Genes: TAPDE_001718 (R4X8U3)
  L-histidinol phosphate + H2O = L-histidinol + phosphate [RHEA:14465]
